UMP biosynthesis via de novo pathway in Leptospira jelokensis

Class: Pyrimidine metabolism. Proteins placed by automatic annotation (unreviewed entries).

Sub-pathway: (S)-dihydroorotate from bicarbonate
Step 1 of 3: carbamoyl-phosphate synthase (glutamine-hydrolyzing) (EC 6.3.5.5); glutaminase (EC 3.5.1.2). Genes: carA (EHQ62_15980, A0A4Z0ZWH6)
  hydrogencarbonate + L-glutamine + 2 ATP + H2O = carbamoyl phosphate + L-glutamate + 2 ADP + phosphate + 2 H(+) [RHEA:18633]
  L-glutamine + H2O = L-glutamate + NH4(+) [RHEA:15889]
Step 1 of 3: carbamoyl-phosphate synthase (glutamine-hydrolyzing) (EC 6.3.5.5); carbamoyl-phosphate synthase (ammonia) (EC 6.3.4.16). Genes: carB (EHQ62_05405, A0A4Z0ZVZ3)
  hydrogencarbonate + L-glutamine + 2 ATP + H2O = carbamoyl phosphate + L-glutamate + 2 ADP + phosphate + 2 H(+) [RHEA:18633]
  hydrogencarbonate + NH4(+) + 2 ATP = carbamoyl phosphate + 2 ADP + phosphate + 2 H(+) [RHEA:18029]
Step 2 of 3: aspartate carbamoyltransferase (EC 2.1.3.2). Genes: pyrB (EHQ62_07730, A0A4Z1A8I2)
  carbamoyl phosphate + L-aspartate = N-carbamoyl-L-aspartate + phosphate + H(+) [RHEA:20013]

Sub-pathway: orotate from (S)-dihydroorotate (quinone route)
Step 1 of 1: dihydroorotate dehydrogenase (quinone) (EC 1.3.5.2). Genes: pyrD (EHQ62_12490, A0A4Z0ZRR8)
  (S)-dihydroorotate + a quinone = orotate + a quinol [RHEA:30187]

Sub-pathway: UMP from orotate
Step 1 of 2: orotate phosphoribosyltransferase (EC 2.4.2.10). Genes: pyrE (EHQ62_01915, A0A4Z1AC02)
  orotidine 5'-phosphate + diphosphate = orotate + 5-phospho-alpha-D-ribose 1-diphosphate [RHEA:10380]
Step 2 of 2: orotidine-5'-phosphate decarboxylase (EC 4.1.1.23). Genes: pyrF (EHQ62_14000, A0A4Z1A0R6)
  orotidine 5'-phosphate + H(+) = UMP + CO2 [RHEA:11596]
